One subsystem of EMBL GEMs Natranaerobius trueperi DSM 18760, a genome-scale metabolic model of Natranaerobius trueperi DSM 18760: 3 reactions and 3 genes.
The model file names no subsystems; reactions are grouped by the subsystem or pathway that their identifiers have in BiGG, VMH, KEGG or MetaCyc, so a group may be only a fragment of its pathway.

1. ACP1 FMN, EC 3.1.3.2
   FMN + H2O => Phosphate + Riboflavin  (cytosol)
   Genes: WP_089024374.1

2. GTP cyclohydrolase II
   GTP + 3 H2O => Formate + 2 H+ + Diphosphate + 2 5 Diamino 6 hydroxy 4 5 phosphoribosylamino pyrimidine  (cytosol)
   Genes: WP_089022874.1

3. Diaminohydroxyphosphoribosylaminopyrimidine deaminase
   H+ + H2O + 2 5 Diamino 6 hydroxy 4 5 phosphoribosylamino pyrimidine => 5-Amino-6-(5'-phosphoribosylamino)uracil + Ammonium  (cytosol)
   Genes: WP_089022890.1

Genes: WP_089024374.1, WP_089022890.1, WP_089022874.1

Subsystem: Riboflavin metabolism